Hopanoid biosynthesis in Streptomyces curacoi

Class: Secondary metabolite biosynthesis. Proteins placed by automatic annotation (unreviewed entries).

Other members. Genes: AQI70_11155 (A0A117PEA6), AQI70_21925 (A0A124GZV1)
